# O-Antigen repeat unit biosynthesis - Vibrio diabolicus
KEGG pathway vdb00542
Organism: Vibrio diabolicus (Prokaryotes > Bacteria > other Gammaproteobacteria > Vibrio)
Genes are placed on KEGG's reference pathway by orthology. The organism may not use every step.
Class: Metabolism > Glycan biosynthesis and metabolism

O-antigen is a repetitive glycan polymer synthesized as the most variable part in the lipopolysaccharide (LPS) biosynthesis (map00541). Structural diversity of O-antigen repeat units results from genetic diversity as summarized here for completely sequenced Escherichia coli genomes, many of which are for pathogenic strains.

Genes
* AL552_09555: undecaprenyl-phosphate alpha-N-acetylglucosaminyl 1-phosphate transferase [K02851; EC 2.7.8.33, 2.7.8.35]
